Pathway: Lipid and atherosclerosis - Artibeus jamaicensis (Jamaican fruit-eating bat)
KEGG pathway ajm05417
Organism: Artibeus jamaicensis (Jamaican fruit-eating bat) (Eukaryotes > Animals > Mammals > Chiroptera)
Projected from a reference pathway through KEGG orthologs, so not all of it need apply to this organism.
Class: Human Diseases > Cardiovascular disease

## Interactions and regulation (reference wiring, genes placed by orthology)
Key: -> activation, -| inhibition, => induced expression, =| repressed expression, --- binding, -+- dissociation, ..> indirect effect, -/- lost interaction, ... state change.
[Protein]-N(epsilon)-(carboxymethyl)lysine/[Protein]-N(epsilon)-(carboxyethyl)lysine/[Protein]-pyrraline -> OLR1; AGER
AGER -> Hydrogen peroxide/Superoxide (indirect effect)
AGER -> the complex of RAC1/119051762 [RAC1] + CYBB + 119047041 [CYBA] + NCF1 + NCF2 + NCF4 (indirect effect)
the complex of RAC1/119051762 [RAC1] + CYBB + 119047041 [CYBA] + NCF1 + NCF2 + NCF4 -> Hydrogen peroxide/Superoxide
Hydrogen peroxide/Superoxide -> SRC (indirect effect)
SRC -> RAC1/119051762 [RAC1]; CDC42; HRAS/KRAS/NRAS
SRC -> JAK2 (indirect effect)
JAK2 -> STAT3 (phosphorylation)
HRAS/KRAS/NRAS -> MAPK3/MAPK1; MAPK14 group (MAPK14, MAPK13, MAPK12, MAPK11)
MAPK14 group -> NFKB1/RELA (indirect effect)
NFKB1/RELA =| NOS3; BCL2
NFKB1/RELA -> SELE; SELP; ICAM1; VCAM1; 119036306 [CCL2]; CXCL8/119052819 [IL8]; MMP1/MMP9/119054055 [MMP3]; FAS; IL1B/119045049 [IL1B]; IL6; TNF
MAPK3/MAPK1 -> NFKB1/RELA (indirect effect)
CDC42 -> MAP2K4/MAP2K7/119061575 [MAP2K4]; MAP2K3/MAP2K6
MAP2K3/MAP2K6 -> MAPK14 group (phosphorylation)
MAP2K4/MAP2K7/119061575 [MAP2K4] -> MAPK9/MAPK8/MAPK10 (phosphorylation)
MAPK9/MAPK8/MAPK10 -> FOS/JUN (phosphorylation)
FOS/JUN => 119036306 [CCL2]; ICAM1; CXCL8/119052819 [IL8]
RAC1/119051762 [RAC1] -> MAP2K4/MAP2K7/119061575 [MAP2K4]; MAP2K3/MAP2K6
OLR1 -> ROCK2
OLR1 --- ARHGEF1
OLR1 -> MAPK9/MAPK8/MAPK10; PRKCA; the complex of RAC1/119051762 [RAC1] + CYBB + 119047041 [CYBA] + NCF1 + NCF2 + NCF4 (indirect effect)
ARHGEF1 -> MMP1; RHOA/119047326 [RHOA]/119059816 [RHOA]
MMP1 -> RHOA/119047326 [RHOA]/119059816 [RHOA]
RHOA/119047326 [RHOA]/119059816 [RHOA] -> ROCK2
ROCK2 -| NOS3 (phosphorylation)
PRKCA -> POU2F2/POU2F1/POU2F3 (indirect effect)
POU2F2/POU2F1/POU2F3 => OLR1; CD40; CD40LG
POU2F2/POU2F1/POU2F3 =| 119041322 [CYP1A1]/119041329 [CYP1A1]/119042498 [CYP2J]
MAPK9/MAPK8/MAPK10 -| SOD2/119055703 [SOD2] (indirect effect)
PIK3CA group (PIK3CA, PIK3CB, PIK3CD, PIK3R2, PIK3R3, PIK3R1) -> Phosphatidylinositol-3,4,5-trisphosphate
Phosphatidylinositol-3,4,5-trisphosphate -> AKT2/AKT3/AKT1
AKT2/AKT3/AKT1 -> BCL2L1; BCL2
AKT2/AKT3/AKT1 -> NOS3 (phosphorylation)
AKT2/AKT3/AKT1 -| BAX; BAD (phosphorylation)
HSPD1 group (HSPD1, HSPA8, HSPA2, HSPA4, HSP90AA1, HSP90AB1, HSP90B1, 119043342 [groEL], 119039490 [HSPA1_6_8], 119039566 [HSPA1_6_8], 119046069 [HSPA1_6_8], 119048100 [HSPA1_6_8], 119051561 [HSPA1_6_8], 119053663 [HSPA1_6_8], 119053737 [HSPA1_6_8], 119053750 [HSPA1_6_8], 119058044 [HSPA1_6_8], 119059918 [HSPA1_6_8], 119062443 [HSPA1_6_8], 119037799 [HSPA4], 119041136 [HSP90A], 119046156 [HSP90A], 119047665 [HSP90A], 119061428 [HSP90A]) -> TLR2
TLR2 -> the complex of MYD88 + TIRAP
NCF1 -> Hydrogen peroxide/Superoxide (indirect effect)
LBP/119063156 [LBP] --- CD14/119040610 [CD14]
CD14/119040610 [CD14] -> TLR4
TLR4 -> the complex of MYD88 + TIRAP; TICAM2
TICAM2 -> TICAM1
TICAM1 -> the complex of TRAF3 + MIB2/MIB1
the complex of TRAF3 + MIB2/MIB1 -> TANK
TANK -> the complex of TBK1 + IKBKE
the complex of TBK1 + IKBKE -> IRF7; IRF3 (phosphorylation)
IRF7 => IFNB1 group (IFNB1, 119045866 [IFNA], 119045867 [IFNA], 119049818 [IFNA], 119056303 [IFNA], 119058844 [IFNA], 128626047 [IFNA])
IRF3 => IFNB1 group
LY96 --- TLR4
MYD88 -> the complex of IRAK1 + TRAF6 + IRAK4
TRAF6 -> the complex of MAP3K7 + TAB1 + TAB2
MAP3K7 -> CHUK/IKBKB/IKBKG; MAP2K3/MAP2K6; MAP2K4/MAP2K7/119061575 [MAP2K4] (phosphorylation)
CHUK/IKBKB/IKBKG phosphorylates NFKBIA
NFKB1/RELA => SELE; SELP; ICAM1; VCAM1; 119036306 [CCL2]; CXCL8/119052819 [IL8]; MMP1/MMP9/119054055 [MMP3]; FAS; IL1B/119045049 [IL1B]; IL6; TNF
CD36 --- LYN
LYN -> PTK2; VAV2/VAV3/VAV1
VAV2/VAV3/VAV1 -> RAC1/119051762 [RAC1]
RAC1/119051762 [RAC1] -> the complex of CYBB + 119047041 [CYBA] + NCF1 + NCF2 + NCF4
the complex of PPARG + RXRA/RXRB/RXRG => CD36; PPARG
TLR2/TLR4/TLR6 -> the complex of MYD88 + TIRAP
TLR2/TLR4/TLR6 -> MAPK3/MAPK1 (indirect effect)
MAPK3/MAPK1 -> RAP1A/RAP1B/119036470 [RAP1B] (indirect effect)
RAP1A/RAP1B/119036470 [RAP1B] -> RAC1/119051762 [RAC1]
OLR1 -> the complex of CYBB + 119047041 [CYBA] + NCF1 + NCF2 + NCF4 (indirect effect)
119047041 [CYBA] -> Hydrogen peroxide/Superoxide
Hydrogen peroxide/Superoxide -> NFKB1/RELA (indirect effect)
NFKB1/RELA => CCL5; 119061590 [CCL3]/119062643 [CCL3]; 119052818 [CXCL1_2_3] group (119052818 [CXCL1_2_3], 119059310 [CXCL1_2_3], 128625894 [CXCL1_2_3], 128625895 [CXCL1_2_3]); IL12A/IL12B; NLRP3; IL18; OLR1
MYD88 -> the complex of IRAK1 + TRAF6 + IRAK4
Calcium cation -> CAMK2D group (CAMK2D, CAMK2G, CAMK2B, CAMK2A)
CAMK2D group -> Hydrogen peroxide (indirect effect)
TRAF6 -> the complex of MAP3K7 + TAB1 + TAB2
the complex of MAP3K7 + TAB1 + TAB2 -> CHUK/IKBKB/IKBKG (phosphorylation)
NFKBIA -+- NFKB1/RELA
HSPA5 -| ATF6; EIF2AK3; ERN1
ERN1 -> TRAF2
TRAF2 -> MAP3K7; MAP3K5; XBP1
MAP3K5 -> MAPK9/MAPK8/MAPK10 (phosphorylation)
MAP3K7 -> NFKB1/RELA (indirect effect)
EIF2AK3 -> EIF2S1/119040976 [EIF2S1]
EIF2S1/119040976 [EIF2S1] -> ATF4/119045974 [ATF4]
ATF4/119045974 [ATF4] => DDIT3
DDIT3 => ERO1A
ERO1A -> ITPR1 (indirect effect)
NLRP3 --- PYCARD/119051385 [PYCARD]
PYCARD/119051385 [PYCARD] --- CASP1
CASP1 -> CASP1
CASP1 -> IL1B/119045049 [IL1B]; IL18
TNFSF10 -> 119041884 [TNFRSF10A_B]/119054722 [TNFRSF10A_B]
119041884 [TNFRSF10A_B]/119054722 [TNFRSF10A_B] -> CASP8 (indirect effect)
CASP8 -> BID; CASP6; CASP3; CASP7/119055055 [CASP7]
VLDLR -> PIK3CA group
Phosphatidylinositol-3,4,5-trisphosphate -> PDPK1; PLCB3 group (PLCB3, PLCB4, PLCB1, PLCB2, PLCG1)
PLCB3 group -> D-myo-Inositol 1,4,5-trisphosphate
PDPK1 -> AKT2/AKT3/AKT1
AKT2/AKT3/AKT1 -| GSK3B (phosphorylation)
GSK3B -| NFATC1/NFATC2/NFATC3 (phosphorylation)
Calcium cation --- CALM1 group (CALM1, CALML6, CALM3, CALML4, CALML3, CALM2, 119035940 [CALM], 119053333 [CALM], 119056493 [CALM], 119057312 [CALM])
CALM1 group -> PPP3CB group (PPP3CB, PPP3CA, PPP3CC, PPP3R1, PPP3R2, 119054181 [PPP3R], 119063034 [PPP3R])
PPP3CB group -> NFATC1/NFATC2/NFATC3 (dephosphorylation)
TNF -> TNFRSF1A
TNFRSF1A -> CASP8 (indirect effect)
FASLG -> FAS
FAS -> CASP8 (indirect effect)
OLR1 -| BCL2 (indirect effect)
OLR1 => BAX (indirect effect)
BCL2 -| BAX
119035254 [CYC]/119035643 [CYC]/119045636 [CYC] -> CASP9
119035254 [CYC]/119035643 [CYC]/119045636 [CYC] --- APAF1
CASP9 -> CASP6; CASP3; CASP7/119055055 [CASP7]

## Genes
PIK3CA (119043036): phosphatidylinositol 4,5-bisphosphate 3-kinase catalytic subunit alpha isoform [K00922; EC 2.7.1.153]
PIK3CB (119044861): phosphatidylinositol 4,5-bisphosphate 3-kinase catalytic subunit beta isoform isoform X1 [K00922; EC 2.7.1.153]
PIK3CD (119064089): phosphatidylinositol 4,5-bisphosphate 3-kinase catalytic subunit delta isoform isoform X1 [K00922; EC 2.7.1.153]
PLCG1 (119063199): 1-phosphatidylinositol 4,5-bisphosphate phosphodiesterase gamma-1 isoform X3 [K01116; EC 3.1.4.11]
CASP1 (119060758): caspase-1 isoform X1 [K01370; EC 3.4.22.36]
MMP1 (119054054): interstitial collagenase [K01388; EC 3.4.24.7]
119054055: stromelysin-1-like [K01394; EC 3.4.24.17]
MMP9 (119063184): matrix metalloproteinase-9 [K01403; EC 3.4.24.35]
APAF1 (119060513): apoptotic protease-activating factor 1 isoform X1 [K02084]
BAD (119045448): bcl2-associated agonist of cell death isoform X1 [K02158]
BAX (119037607): apoptosis regulator BAX isoform X1 [K02159]
BCL2 (119057575): apoptosis regulator Bcl-2 isoform X1 [K02161]
119035940: calmodulin-2/4 [K02183]
CALM1 (119037894): calmodulin-1 [K02183]
CALML6 (119050509): calmodulin-like protein 6 [K02183]
119053333: calmodulin-2/4 [K02183]
119056493: calmodulin-A-like [K02183]
CALM3 (119056633): calmodulin-3 [K02183]
CALML4 (119057111): calmodulin-like protein 4 isoform X4 [K02183]
119057312: calmodulin-alpha-like [K02183]
CALML3 (119057735): calmodulin-like protein 3 [K02183]
CALM2 (119060885): calmodulin-2 [K02183]
CASP3 (119036917): caspase-3 [K02187; EC 3.4.22.56]
NFKB1 (119057921): nuclear factor NF-kappa-B p105 subunit isoform X1 [K02580]
PIK3R2 (119046830): phosphatidylinositol 3-kinase regulatory subunit beta [K02649]
PIK3R3 (119052227): phosphatidylinositol 3-kinase regulatory subunit gamma isoform X1 [K02649]
PIK3R1 (119053288): phosphatidylinositol 3-kinase regulatory subunit alpha isoform X1 [K02649]
PRKCA (119036326): protein kinase C alpha type [K02677; EC 2.7.11.13]
HRAS (119062206): GTPase HRas isoform X1 [K02833]
GSK3B (119059198): glycogen synthase kinase-3 beta isoform X1 [K03083; EC 2.7.11.26]
TNF (119053704): tumor necrosis factor isoform X1 [K03156]
TNFRSF1A (119060225): tumor necrosis factor receptor superfamily member 1A isoform X1 [K03158]
CD40 (119063314): tumor necrosis factor receptor superfamily member 5 isoform X1 [K03160]
CD40LG (119058100): CD40 ligand [K03161]
TRAF2 (119036073): TNF receptor-associated factor 2 isoform X1 [K03173; EC 2.3.2.27]
TRAF3 (119037870): TNF receptor-associated factor 3 isoform X1 [K03174]
TRAF6 (119036455): TNF receptor-associated factor 6 [K03175; EC 2.3.2.27]
EIF2S1 (119034800): eukaryotic translation initiation factor 2 subunit 1 [K03237]
119040976: eukaryotic translation initiation factor 2 subunit alpha [K03237]
119039490: heat shock cognate 70 kDa protein 2 [K03283]
119039566: heat shock 70 kDa protein 6 [K03283]
HSPA8 (119044063): heat shock cognate 71 kDa protein [K03283]
119046069: heat shock cognate 70 kDa protein 2-like [K03283]
119048100: heat shock-related 70 kDa protein 2-like [K03283]
119051561: stromal 70 kDa heat shock-related protein, chloroplastic-like [K03283]
119053663: heat shock 70 kDa protein cognate 4 isoform X1 [K03283]
119053737: heat shock 70 kDa protein 1-like [K03283]
119053750: heat shock 70 kDa protein 1 [K03283]
119058044: heat shock cognate 70 kDa protein 2-like [K03283]
119059918: heat shock 70 kDa protein 7, chloroplastic-like [K03283]
119062443: heat shock 70 kDa protein 1A [K03283]
119043342: chaperonin 60 subunit beta 1, chloroplastic-like [K04077; EC 5.6.1.7]
HSPD1 (119065088): 60 kDa heat shock protein, mitochondrial [K04077; EC 5.6.1.7]
HSP90AA1 (119037939): heat shock protein HSP 90-alpha [K04079]
119041136: LOW QUALITY PROTEIN: putative heat shock protein HSP 90-beta-3 [K04079]
119046156: heat shock protein 90-5, chloroplastic-like [K04079]
HSP90AB1 (119047198): heat shock protein HSP 90-beta [K04079]
119047665: heat shock protein 81-1 [K04079]
119061428: endoplasmin homolog [K04079]
PPP3CB (119038093): serine/threonine-protein phosphatase 2B catalytic subunit beta isoform isoform X1 [K04348; EC 3.1.3.16]
PPP3CA (119054082): protein phosphatase 3 catalytic subunit alpha isoform X1 [K04348; EC 3.1.3.16]
PPP3CC (119054654): serine/threonine-protein phosphatase 2B catalytic subunit gamma isoform isoform X1 [K04348; EC 3.1.3.16]
RAP1A (119054595): ras-related protein Rap-1A [K04353]
MAPK3 (119040930): mitogen-activated protein kinase 3 [K04371; EC 2.7.11.24]
MAPK1 (119059157): mitogen-activated protein kinase 1 [K04371; EC 2.7.11.24]
119045974: activating transcription factor of chaperone-like [K04374]
ATF4 (119060217): cyclic AMP-dependent transcription factor ATF-4 [K04374]
FOS (119049259): protein c-Fos [K04379]
FASLG (119065454): tumor necrosis factor ligand superfamily member 6 [K04389]
FAS (119057762): tumor necrosis factor receptor superfamily member 6 isoform X1 [K04390]
119040610: monocyte differentiation antigen CD14-like [K04391]
CD14 (119051069): monocyte differentiation antigen CD14 [K04391]
RAC1 (119041500): ras-related C3 botulinum toxin substrate 1 [K04392]
119051762: rho-related BTB domain-containing protein 1-like [K04392]
CDC42 (119042192): cell division control protein 42 homolog isoform X1 [K04393]
CASP6 (119057345): caspase-6 isoform X2 [K04396; EC 3.4.22.59]
CASP7 (119040063): caspase-7 isoform X1 [K04397; EC 3.4.22.60]
119055055: caspase-8-like [K04397; EC 3.4.22.60]
CASP8 (119065511): caspase-8 [K04398; EC 3.4.22.61]
CASP9 (119049966): caspase-9 [K04399; EC 3.4.22.62]
TAB1 (119060232): TGF-beta-activated kinase 1 and MAP3K7-binding protein 1 isoform X1 [K04403]
TAB2 (119057909): TGF-beta-activated kinase 1 and MAP3K7-binding protein 2 isoform X1 [K04404]
MAP3K5 (119052787): mitogen-activated protein kinase kinase kinase 5 isoform X1 [K04426; EC 2.7.11.25]
MAP3K7 (119041421): mitogen-activated protein kinase kinase kinase 7 isoform X1 [K04427; EC 2.7.11.25]
MAP2K4 (119057169): dual specificity mitogen-activated protein kinase kinase 4 isoform X1 [K04430; EC 2.7.12.2]
119061575: LOW QUALITY PROTEIN: dual specificity mitogen-activated protein kinase kinase 4-like [K04430; EC 2.7.12.2]
MAP2K7 (119059334): dual specificity mitogen-activated protein kinase kinase 7 isoform X1 [K04431; EC 2.7.12.2]
MAP2K3 (119062274): dual specificity mitogen-activated protein kinase kinase 3 [K04432; EC 2.7.12.2]
MAP2K6 (119036284): dual specificity mitogen-activated protein kinase kinase 6 isoform X1 [K04433; EC 2.7.12.2]
MAPK9 (119042614): mitogen-activated protein kinase 9 isoform X1 [K04440; EC 2.7.11.24]
MAPK8 (119046845): mitogen-activated protein kinase 8 isoform X1 [K04440; EC 2.7.11.24]
MAPK10 (119062834): mitogen-activated protein kinase 10 isoform X2 [K04440; EC 2.7.11.24]
MAPK14 (119050071): mitogen-activated protein kinase 14 isoform X1 [K04441; EC 2.7.11.24]
MAPK13 (119050081): mitogen-activated protein kinase 13 isoform X2 [K04441; EC 2.7.11.24]
MAPK12 (119060490): mitogen-activated protein kinase 12 [K04441; EC 2.7.11.24]
MAPK11 (119060539): mitogen-activated protein kinase 11 isoform X1 [K04441; EC 2.7.11.24]
NFATC1 (119051373): nuclear factor of activated T-cells, cytoplasmic 1 isoform X1 [K04446]
JAK2 (119048039): tyrosine-protein kinase JAK2 isoform X1 [K04447; EC 2.7.10.2]
JUN (119051654): transcription factor Jun [K04448]
TP53 (119053542): cellular tumor antigen p53 [K04451]
119059042: cellular tumor antigen p53-like [K04451]
DDIT3 (119035664): DNA damage-inducible transcript 3 protein [K04452]
AKT2 (119040479): RAC-beta serine/threonine-protein kinase [K04456; EC 2.7.11.1]
AKT3 (119053408): RAC-gamma serine/threonine-protein kinase [K04456; EC 2.7.11.1]
AKT1 (119063115): RAC-alpha serine/threonine-protein kinase [K04456; EC 2.7.11.1]
CHUK (119064546): inhibitor of nuclear factor kappa-B kinase subunit alpha isoform X1 [K04467; EC 2.7.11.10]
RHOA (119036699): transforming protein RhoA [K04513]
119047326: LOW QUALITY PROTEIN: transforming protein RhoA-like [K04513]
119059816: transforming protein RhoA-like [K04513]
CAMK2D (119037697): calcium/calmodulin-dependent protein kinase type II subunit delta isoform X4 [K04515; EC 2.7.11.17]
CAMK2G (119038077): calcium/calmodulin-dependent protein kinase type II subunit gamma isoform X6 [K04515; EC 2.7.11.17]
CAMK2B (119052888): calcium/calmodulin-dependent protein kinase type II subunit beta isoform X2 [K04515; EC 2.7.11.17]
CAMK2A (119061401): calcium/calmodulin-dependent protein kinase type II subunit alpha isoform X1 [K04515; EC 2.7.11.17]
119045049: interleukin-1 beta-like [K04519]
IL1B (119065847): interleukin-1 beta [K04519]
SOD2 (119034937): superoxide dismutase [Mn], mitochondrial [K04564; EC 1.15.1.1]
119055703: 37S ribosomal protein MRP1, mitochondrial [K04564; EC 1.15.1.1]
BCL2L1 (119047720): bcl-2-like protein 1 [K04570]
STAT3 (119052142): signal transducer and activator of transcription 3 isoform X1 [K04692]
TNFSF10 (119043451): tumor necrosis factor ligand superfamily member 10 [K04721]
119041884: tumor necrosis factor receptor superfamily member 10A/B [K04722]
119054722: tumor necrosis factor receptor superfamily member 10A-like [K04722]
BID (119044372): BH3-interacting domain death agonist [K04726]
MYD88 (119051446): myeloid differentiation primary response protein MyD88 isoform X1 [K04729]
IRAK1 (119053563): interleukin-1 receptor-associated kinase 1 [K04730; EC 2.7.11.1]
IRAK4 (119061695): interleukin-1 receptor-associated kinase 4 isoform X1 [K04733; EC 2.7.11.1]
NFKBIA (119062929): NF-kappa-B inhibitor alpha [K04734]
RELA (119050282): transcription factor p65 [K04735]
ITPR1 (119036740): inositol 1,4,5-trisphosphate receptor type 1 isoform X1 [K04958]
119063156: lipopolysaccharide-binding protein [K05399]
LBP (119063263): lipopolysaccharide-binding protein [K05399]
LY96 (119053418): lymphocyte antigen 96 isoform X1 [K05400]
TIRAP (119041089): toll/interleukin-1 receptor domain-containing adapter protein isoform X1 [K05403]
IL6 (119042560): interleukin-6 isoform X1 [K05405]
IL12A (128626235): interleukin-12 subunit alpha isoform X1 [K05406]
119061590: C-C motif chemokine 3-like [K05408]
119062643: C-C motif chemokine 3-like [K05408]
TICAM2 (119062550): TIR domain-containing adapter molecule 2-like [K05409]
TBK1 (119045546): serine/threonine-protein kinase TBK1 [K05410; EC 2.7.11.10]
IRF3 (119045996): interferon regulatory factor 3 isoform X1 [K05411]
119045866: interferon alpha-7 [K05414]
119045867: interferon alpha-4 [K05414]
119049818: interferon alpha [K05414]
119056303: interferon alpha [K05414]
119058844: interferon alpha [K05414]
128626047: interferon alpha [K05414]
IFNB1 (119055662): interferon beta [K05415]
IL12B (119054378): interleukin-12 subunit beta [K05425]
IL18 (119056534): interleukin-18 [K05482]
119052818: growth-regulated protein homolog isoform X1 [K05505]
119059310: growth-regulated protein homolog gamma-like [K05505]
128625894: growth-regulated protein homolog gamma-like [K05505]
128625895: growth-regulated protein homolog gamma-like [K05505]
NFE2L2 (119037735): nuclear factor erythroid 2-related factor 2 isoform X1 [K05638]
ABCA1 (119034850): phospholipid-transporting ATPase ABCA1 isoform X1 [K05641]
ABCG1 (119048810): ATP-binding cassette sub-family G member 1 isoform X1 [K05679]
SRC (119063248): proto-oncogene tyrosine-protein kinase Src [K05704; EC 2.7.10.2]
PTK2 (119064798): focal adhesion kinase 1 isoform X3 [K05725; EC 2.7.10.2]
VAV2 (119036058): guanine nucleotide exchange factor VAV2 isoform X1 [K05730]
VAV3 (119054523): guanine nucleotide exchange factor VAV3 isoform X2 [K05730]
VAV1 (119056018): proto-oncogene vav isoform X1 [K05730]
TICAM1 (119063741): TIR domain-containing adapter molecule 1 [K05842]
LYN (119051466): tyrosine-protein kinase Lyn isoform X1 [K05854; EC 2.7.10.2]
PLCB3 (119045446): 1-phosphatidylinositol 4,5-bisphosphate phosphodiesterase beta-3 isoform X1 [K05858; EC 3.1.4.11]
PLCB4 (119057279): 1-phosphatidylinositol 4,5-bisphosphate phosphodiesterase beta-4 isoform X1 [K05858; EC 3.1.4.11]
PLCB1 (119057282): 1-phosphatidylinositol 4,5-bisphosphate phosphodiesterase beta-1 isoform X1 [K05858; EC 3.1.4.11]
PLCB2 (119061296): 1-phosphatidylinositol 4,5-bisphosphate phosphodiesterase beta-2 [K05858; EC 3.1.4.11]
CD36 (119043130): CD36 antigen [K06259]
PPP3R1 (119035024): calcineurin subunit B type 1 isoform X1 [K06268]
PPP3R2 (119044841): calcineurin subunit B type 2 [K06268]
119054181: calcineurin B-like protein 2 [K06268]
119063034: calcineurin B-like protein 6 [K06268]
PDPK1 (119041006): 3-phosphoinositide-dependent protein kinase 1 [K06276; EC 2.7.11.1]
ICAM1 (119037076): intercellular adhesion molecule 1 [K06490]
SELE (119065459): E-selectin [K06494]
SELP (119065450): P-selectin [K06496]
VCAM1 (119054911): vascular cell adhesion protein 1 isoform X1 [K06527]
IKBKB (119047140): inhibitor of nuclear factor kappa-B kinase subunit beta isoform X1 [K07209; EC 2.7.11.10]
IKBKG (119053789): NF-kappa-B essential modulator isoform X1 [K07210]
IKBKE (119056820): inhibitor of nuclear factor kappa-B kinase subunit epsilon isoform X1 [K07211; EC 2.7.11.10]
119041322: cytochrome P450 family 1 subfamily A1 [K07408; EC 1.14.14.1]
119041329: cytochrome P450 1A1-like [K07408; EC 1.14.14.1]
119042498: cytochrome P450 family 2 subfamily J [K07418; EC 1.14.14.1, 1.14.14.73, 1.14.14.74, 1.14.14.75]
KRAS (119048987): GTPase KRas isoform X1 [K07827]
NRAS (119041711): GTPase NRas [K07828]
119036470: ras-related protein Rap-1b-like [K07836]
RAP1B (119042914): ras-related protein Rap-1b [K07836]
119047041: cytochrome b-245 light chain isoform X1 [K08009]
NCF2 (119049621): neutrophil cytosol factor 2 [K08010]
NCF1 (119042037): neutrophil cytosol factor 1 [K08011]
NCF4 (119060311): neutrophil cytosol factor 4 isoform X1 [K08012]
RXRA (119036050): retinoic acid receptor RXR-alpha isoform X1 [K08524]
RXRB (119041210): retinoic acid receptor RXR-beta isoform X1 [K08525]
RXRG (119065405): retinoic acid receptor RXR-gamma isoform X1 [K08526]
PPARG (119044811): peroxisome proliferator-activated receptor gamma isoform X1 [K08530]
119035254: cytochrome c [K08738]
119035643: cytochrome c [K08738]
119045636: cytochrome c [K08738]
APOA1 (119054831): apolipoprotein A-I [K08757]
APOA4 (119054832): apolipoprotein A-IV [K08760]
OLR1 (119065748): oxidised low-density lipoprotein receptor 1 [K08763]
ERN1 (119036278): serine/threonine-protein kinase/endoribonuclease IRE1 [K08852; EC 2.7.11.1, 3.1.26.-]
EIF2AK3 (119062169): eukaryotic translation initiation factor 2-alpha kinase 3 isoform X1 [K08860; EC 2.7.11.1]
XBP1 (119055161): X box-binding protein 1 [K09027]
ATF6 (119052816): cyclic AMP-dependent transcription factor ATF-6 alpha [K09054]
POU2F2 (119060133): POU domain transcription factor, class 2 [K09364]
POU2F1 (119065446): POU domain transcription factor, class 2 [K09364]
POU2F3 (119065820): POU domain transcription factor, class 2 [K09364]
IRF7 (119062180): interferon regulatory factor 7 isoform X1 [K09447]
HSP90B1 (119060253): endoplasmin [K09487]
HSPA4 (119037614): heat shock 70 kDa protein 4 [K09489]
119037799: heat shock 70 kDa protein 15-like [K09489]
HSPA5 (119061149): endoplasmic reticulum chaperone BiP [K09490; EC 5.6.1.10]
CXCL8 (119052814): interleukin-8 [K10030]
119052819: C-X-C motif chemokine 15-like [K10030]
TLR2 (119065905): toll-like receptor 2 isoform X1 [K10159]
TLR4 (119056324): toll-like receptor 4 isoform X1 [K10160]
TLR6 (119045601): toll-like receptor 6 [K10169]
MIB2 (119050537): E3 ubiquitin-protein ligase mind-bomb [K10645; EC 2.3.2.27]
MIB1 (119061111): E3 ubiquitin-protein ligase mind-bomb [K10645; EC 2.3.2.27]
ERO1A (119056992): ERO1-like protein alpha [K10950; EC 1.8.4.-]
ARHGEF1 (119060125): rho guanine nucleotide exchange factor 1 isoform X1 [K12330]
LDLR (119038836): low-density lipoprotein receptor isoform X1 [K12473]
CCL5 (119065296): C-C motif chemokine 5 [K12499]
TANK (119045646): TRAF family member-associated NF-kappa-B activator isoform X1 [K12650]
PYCARD (119036945): apoptosis-associated speck-like protein containing a CARD [K12799]
PYCARD (119038029): apoptosis-associated speck-like protein containing a CARD [K12799]
119051385: apoptosis-associated speck-like protein containing a CARD isoform X1 [K12799]
NLRP3 (119051579): NACHT, LRR and PYD domains-containing protein 3 isoform X1 [K12800]
NOS3 (119039263): nitric oxide synthase, endothelial [K13242; EC 1.14.13.39]
APOB (119053953): apolipoprotein B [K14462]
119036306: monocyte chemotactic protein 1B-like isoform X1 [K14624]
NFATC2 (119040619): nuclear factor of activated T-cells, cytoplasmic 2 isoform X1 [K17332]
NFATC3 (119061858): nuclear factor of activated T-cells, cytoplasmic 3 isoform X1 [K17333]
ROCK2 (119053927): rho-associated protein kinase 2 isoform X1 [K17388; EC 2.7.11.39]
AGER (119053725): receptor for advanced glycosylation end products [K19722]
VLDLR (119051778): very low-density lipoprotein receptor [K20053]
CYBB (119063653): cytochrome b-245 heavy chain [K21421; EC 1.-.-.-]
HSPA2 (119034809): heat shock-related 70 kDa protein 2 [K26598]
